Organism: Neobittarella massiliensis (ex Bilen et al. 2018). Proteins placed by automatic annotation (unreviewed entries).

Sub-pathway: L-threonine from L-aspartate
Step 1 of 5: aspartate kinase (EC 2.7.2.4). Genes: H8K20_01955 (A0A8J6ILV3), H8K20_04995 (A0A8J6INV3)
  L-aspartate + ATP = 4-phospho-L-aspartate + ADP [RHEA:23776]
Step 3 of 5: homoserine dehydrogenase (EC 1.1.1.3). Genes: H8K20_01945 (A0A8J6IM37)
  L-homoserine + NADP(+) = L-aspartate 4-semialdehyde + NADPH + H(+) [RHEA:15761]
Step 4 of 5: homoserine kinase (EC 2.7.1.39). Genes: thrB (H8K20_01950, A0A8J6IIN8)
  L-homoserine + ATP = O-phospho-L-homoserine + ADP + H(+) [RHEA:13985]

Pathway: L-threonine biosynthesis (amino-acid biosynthesis) in Neobittarella massiliensis (ex Bilen et al. 2018).
